# Protein export - Mycoplasma mobile
KEGG pathway mmo03060
Organism: Mycoplasma mobile (Prokaryotes > Bacteria > Mycoplasmatota > Mesomycoplasma)
Derived from the reference map by orthology, which does not show that the pathway is active here.
Class: Genetic Information Processing > Folding, sorting and degradation

[Genes]
  secY (MMOB2540): preprotein translocase secY subunit [K03076]
  MMOB1460: hypothetical protein [K03073]
  secDF (MMOB2720): secD- and secF-like type II secretion system protein [K12257]
  yidC (MMOB6300): putative preprotein translocase subunit [K03217]
  secA (MMOB0860): preprotein translocase secA subunit [K03070; EC 7.4.2.8]
  ffh (MMOB5270): signal recognition particle GTPase [K03106; EC 3.6.5.4]
  MMOB9010: 4.5S SRP-RNA [K01983]
  ftsY (MMOB1380): cell division protein ftsY [K03110]
  lspA (MMOB3530): lipoprotein signal peptidase [K03101; EC 3.4.23.36]
